MapMan bin: Lipid metabolism > fatty acid biosynthesis > plastidial fatty acid synthase (ptFAS) system > termination of fatty acid chains > palmitoyl-ACP thioesterase (FATB)
Species: Triticum aestivum
Database: MapMan bin assignment (PLAZA 5.0)
Identifier: 5.1.4.7.2
Parent bin: Lipid metabolism > fatty acid biosynthesis > plastidial fatty acid synthase (ptFAS) system > termination of fatty acid chains

Genes assigned to this bin (5):
- LOC123148128 (palmitoyl-acyl carrier protein thioesterase, chloroplastic)
- LOC123168027 (palmitoyl-acyl carrier protein thioesterase, chloroplastic)
- LOC123156838 (palmitoyl-acyl carrier protein thioesterase, chloroplastic)
- LOC123147228 (palmitoyl-acyl carrier protein thioesterase, chloroplastic)
- LOC123164387 (palmitoyl-acyl carrier protein thioesterase, chloroplastic)
